Phytic acid biosynthesis

Organism: Oryza rufipogon
Source: Plant Reactome R-ORU-9640027; GO: myo-inositol hexakisphosphate biosynthetic process (GO:0010264)

Inferred computationally, by protein orthology, from the curated rice pathway; names of forms and residue numbers follow that pathway's proteins.

Part of: Secondary metabolism
Contains the pathways:
- Phytic acid biosynthesis (lipid-independent)

Participating genes (sub-pathways included) (10): ORUFI02G16650, ORUFI02G39010, ORUFI03G06660, ORUFI03G09520, ORUFI03G33980, ORUFI04G15730, ORUFI07G16180, ORUFI09G17900, ORUFI10G00180, ORUFI10G20790